# Nucleotide excision repair - Castellaniella defragrans
KEGG pathway cdn03420
Organism: Castellaniella defragrans (Prokaryotes > Bacteria > Betaproteobacteria > Castellaniella)
Derived from the reference map by orthology, which does not show that the pathway is active here.
Class: Genetic Information Processing > Replication and repair

## Genes
BN940_05101: Transcription-repair coupling factor [K03723; EC 5.6.2.4]
BN940_01906: Excinuclease ABC subunit A [K03701]
BN940_14696: Excinuclease ABC subunit A, dimeric form [K03701]
BN940_11176: Excinuclease ABC subunit B [K03702]
BN940_07311: Excinuclease ABC subunit C [K03703]
BN940_11316: ATP-dependent DNA helicase UvrD/PcrA [K03657; EC 5.6.2.4]
BN940_12651: DNA polymerase I [K02335; EC 2.7.7.7]
BN940_05236: DNA ligase [K01972; EC 6.5.1.2]
